Valine, leucine and isoleucine degradation - Mycobacterium burgundiense
KEGG pathway mbug00280
Organism: Mycobacterium burgundiense (Prokaryotes > Bacteria > Actinomycetota > Mycolicibacterium)
The steps and any description are KEGG's general ones. This genome's genes are matched to them by orthology.
Only part of this genome's gene assignments is listed here.
Class: Metabolism > Amino acid metabolism

Propanoyl-CoA metabolism, propanoyl-CoA => succinyl-CoA (module M00741, complete in this genome)
(1) Propanoyl-CoA => (S)-Methylmalonyl-CoA. ATP + Propanoyl-CoA + HCO3- <=> ADP + Orthophosphate + (S)-Methylmalonyl-CoA (R01859, EC 6.4.1.3). Catalysed by acetyl-CoA/propionyl-CoA/long-chain acyl-CoA carboxylase, biotin carboxylase, biotin carboxyl carrier protein: MU0053_003593; acetyl-CoA/propionyl-CoA carboxylase carboxyl transferase subunit: MU0053_001991; propionyl-CoA/long-chain acyl-CoA carboxylase carboxyl transferase subunit: MU0053_003587.
(2) (S)-Methylmalonyl-CoA <=> (R)-Methylmalonyl-CoA. (R)-Methylmalonyl-CoA <=> (S)-Methylmalonyl-CoA (R02765, EC 5.1.99.1). Catalysed by methylmalonyl-CoA/ethylmalonyl-CoA epimerase: mce (MU0053_001383).
(3) (R)-Methylmalonyl-CoA <=> Succinyl-CoA (R00833, EC 5.4.99.2). Catalysed by methylmalonyl-CoA mutase: scpA (MU0053_002678), mutA (MU0053_002679); methylmalonyl-CoA mutase, N-terminal domain: MU0053_001416; methylmalonyl-CoA mutase, C-terminal domain: MU0053_001417.

Leucine degradation, leucine => acetoacetate + acetyl-CoA (module M00036, partly present)
(1) L-Leucine <=> 4-Methyl-2-oxopentanoate. L-Leucine + 2-Oxoglutarate <=> 4-Methyl-2-oxopentanoate + L-Glutamate (R01090, EC 2.6.1.42). Catalysed by branched-chain amino acid aminotransferase: MU0053_002048.
(2) 4-Methyl-2-oxopentanoate + Enzyme N6-(lipoyl)lysine => [Dihydrolipoyllysine-residue (2-methylpropanoyl)transferase] S-(3-methylbutanoyl)dihydrolipoyllysine. 4-Methyl-2-oxopentanoate + Thiamin diphosphate <=> 3-Methyl-1-hydroxybutyl-ThPP + CO2 (R07601, EC 1.2.4.4). Catalysed by 2-oxoisovalerate dehydrogenase E1 component subunit alpha: pdhA (MU0053_001573); 2-oxoisovalerate dehydrogenase E1 component subunit beta: MU0053_001574; 2-oxoisovalerate dehydrogenase E1 component: MU0053_000677. Then: 3-Methyl-1-hydroxybutyl-ThPP + Enzyme N6-(lipoyl)lysine <=> [Dihydrolipoyllysine-residue (2-methylpropanoyl)transferase] S-(3-methylbutanoyl)dihydrolipoyllysine + Thiamin diphosphate (R07602, EC 1.2.4.4). Catalysed by 2-oxoisovalerate dehydrogenase E1 component subunit alpha: pdhA; 2-oxoisovalerate dehydrogenase E1 component subunit beta: MU0053_001574; 2-oxoisovalerate dehydrogenase E1 component: MU0053_000677.
(3) [Dihydrolipoyllysine-residue (2-methylpropanoyl)transferase] S-(3-methylbutanoyl)dihydrolipoyllysine => 3-Methylbutanoyl-CoA + Enzyme N6-(dihydrolipoyl)lysine. 3-Methylbutanoyl-CoA + Enzyme N6-(dihydrolipoyl)lysine <=> CoA + [Dihydrolipoyllysine-residue (2-methylpropanoyl)transferase] S-(3-methylbutanoyl)dihydrolipoyllysine (R04097, EC 2.3.1.168). Catalysed by 2-oxoisovalerate dehydrogenase E2 component (dihydrolipoyl transacylase): MU0053_001575.
(4) Enzyme N6-(dihydrolipoyl)lysine => Enzyme N6-(lipoyl)lysine. Enzyme N6-(dihydrolipoyl)lysine + NAD+ <=> Enzyme N6-(lipoyl)lysine + NADH + H+ (R07618, EC 1.8.1.4). Catalysed by dihydrolipoyl dehydrogenase: lpdA (MU0053_004031).
(5) From the product of step 3: 3-Methylbutanoyl-CoA => 3-Methylcrotonyl-CoA. 3-Methylbutanoyl-CoA + FAD <=> 3-Methylcrotonyl-CoA + FADH2 (R04095, EC 1.3.8.7). Catalysed by acyl-CoA dehydrogenase: MU0053_000169, MU0053_000356, MU0053_000832, MU0053_001372, MU0053_001450, MU0053_001453, MU0053_001511, MU0053_001656, MU0053_001669, MU0053_001931, MU0053_002033, MU0053_003425, MU0053_003432, MU0053_004119, MU0053_004293, MU0053_004352, MU0053_004491, MU0053_004556, MU0053_004982.
(6) 3-Methylcrotonyl-CoA => 3-Methylglutaconyl-CoA. ATP + 3-Methylcrotonyl-CoA + HCO3- <=> ADP + Orthophosphate + 3-Methylglutaconyl-CoA (R04138, EC 6.4.1.4). Catalysed by 3-methylcrotonyl-CoA carboxylase alpha subunit: MU0053_001569; 3-methylcrotonyl-CoA carboxylase beta subunit: MU0053_001568.
(7) 3-Methylglutaconyl-CoA <=> (S)-3-Hydroxy-3-methylglutaryl-CoA. Reaction R02085.
(8) (S)-3-Hydroxy-3-methylglutaryl-CoA => Acetoacetate. (S)-3-Hydroxy-3-methylglutaryl-CoA <=> Acetyl-CoA + Acetoacetate (R01360, EC 4.1.3.4). Catalysed by hydroxymethylglutaryl-CoA lyase: MU0053_003430.

Further reactions
- 3-Methyl-2-oxobutanoic acid + Thiamin diphosphate => 2-Methyl-1-hydroxypropyl-ThPP. 3-Methyl-2-oxobutanoic acid + Thiamin diphosphate <=> 2-Methyl-1-hydroxypropyl-ThPP + CO2 (R07599, EC 1.2.4.4). Catalysed by 2-oxoisovalerate dehydrogenase E1 component subunit alpha: pdhA; 2-oxoisovalerate dehydrogenase E1 component subunit beta: MU0053_001574; 2-oxoisovalerate dehydrogenase E1 component: MU0053_000677.
- 2-Methyl-1-hydroxypropyl-ThPP + Enzyme N6-(lipoyl)lysine <=> [Dihydrolipoyllysine-residue (2-methylpropanoyl)transferase] S-(2-methylpropanoyl)dihydrolipoyllysine + Thiamin diphosphate (R07600, EC 1.2.4.4). Catalysed by 2-oxoisovalerate dehydrogenase E1 component subunit alpha: pdhA; 2-oxoisovalerate dehydrogenase E1 component subunit beta: MU0053_001574; 2-oxoisovalerate dehydrogenase E1 component: MU0053_000677.
- (S)-3-Methyl-2-oxopentanoic acid + Thiamin diphosphate => 2-Methyl-1-hydroxybutyl-ThPP. (S)-3-Methyl-2-oxopentanoic acid + Thiamin diphosphate <=> 2-Methyl-1-hydroxybutyl-ThPP + CO2 (R07603, EC 1.2.4.4). Catalysed by 2-oxoisovalerate dehydrogenase E1 component subunit alpha: pdhA; 2-oxoisovalerate dehydrogenase E1 component subunit beta: MU0053_001574; 2-oxoisovalerate dehydrogenase E1 component: MU0053_000677.
- Enzyme N6-(lipoyl)lysine + 2-Methyl-1-hydroxybutyl-ThPP => [Dihydrolipoyllysine-residue (2-methylpropanoyl)transferase] S-(2-methylbutanoyl)dihydrolipoyllysine + Thiamin diphosphate. 2-Methyl-1-hydroxybutyl-ThPP + Enzyme N6-(lipoyl)lysine <=> [Dihydrolipoyllysine-residue (2-methylpropanoyl)transferase] S-(2-methylbutanoyl)dihydrolipoyllysine + Thiamin diphosphate (R07604, EC 1.2.4.4). Catalysed by 2-oxoisovalerate dehydrogenase E1 component subunit alpha: pdhA; 2-oxoisovalerate dehydrogenase E1 component subunit beta: MU0053_001574; 2-oxoisovalerate dehydrogenase E1 component: MU0053_000677.
- [Dihydrolipoyllysine-residue (2-methylpropanoyl)transferase] S-(2-methylbutanoyl)dihydrolipoyllysine => (S)-2-Methylbutanoyl-CoA + Enzyme N6-(dihydrolipoyl)lysine. (S)-2-Methylbutanoyl-CoA + Enzyme N6-(dihydrolipoyl)lysine <=> CoA + [Dihydrolipoyllysine-residue (2-methylpropanoyl)transferase] S-(2-methylbutanoyl)dihydrolipoyllysine (R03174, EC 2.3.1.168). Catalysed by 2-oxoisovalerate dehydrogenase E2 component (dihydrolipoyl transacylase): MU0053_001575.
- (S)-2-Methylbutanoyl-CoA => 2-Methylbut-2-enoyl-CoA. (S)-2-Methylbutanoyl-CoA + Acceptor <=> 2-Methylbut-2-enoyl-CoA + Reduced acceptor (R03172, EC 1.3.8.5, 1.3.8.7). Catalysed by acyl-CoA dehydrogenase: MU0053_000169, MU0053_000356, MU0053_000832, MU0053_001372, MU0053_001450, MU0053_001453, MU0053_001511, MU0053_001656, MU0053_001669, MU0053_001931, MU0053_002033, MU0053_003425, MU0053_003432, MU0053_004119, MU0053_004293, MU0053_004352, MU0053_004491, MU0053_004556, MU0053_004982; short-chain 2-methylacyl-CoA dehydrogenase: MU0053_001570.
- 2-Methylbut-2-enoyl-CoA => (2S,3S)-3-Hydroxy-2-methylbutanoyl-CoA. (2S,3S)-3-Hydroxy-2-methylbutanoyl-CoA <=> 2-Methylbut-2-enoyl-CoA + H2O (R04204, EC 4.2.1.17). Catalysed by enoyl-CoA hydratase: MU0053_000990, MU0053_001576, MU0053_002698, MU0053_003308; 3-hydroxyacyl-CoA dehydrogenase / enoyl-CoA hydratase / 3-hydroxybutyryl-CoA epimerase: MU0053_000691.
- (2S,3S)-3-Hydroxy-2-methylbutanoyl-CoA <=> 2-Methylacetoacetyl-CoA. (2S,3S)-3-Hydroxy-2-methylbutanoyl-CoA + NAD+ <=> 2-Methylacetoacetyl-CoA + NADH + H+ (R04203, EC 1.1.1.35). Catalysed by 3-hydroxyacyl-CoA dehydrogenase / enoyl-CoA hydratase / 3-hydroxybutyryl-CoA epimerase: MU0053_000691.
- 2-Methylacetoacetyl-CoA => Propanoyl-CoA + Acetyl-CoA. Propanoyl-CoA + Acetyl-CoA <=> CoA + 2-Methylacetoacetyl-CoA (R00927, EC 2.3.1.16). Catalysed by acetyl-CoA acyltransferase: MU0053_000410, MU0053_000422, MU0053_000981, MU0053_001064, MU0053_001354, MU0053_001452, MU0053_002793, MU0053_002813.
- Acetyl-CoA <=> Acetoacetyl-CoA. 2 Acetyl-CoA <=> CoA + Acetoacetyl-CoA (R00238, EC 2.3.1.16, 2.3.1.9). Catalysed by acetyl-CoA C-acetyltransferase: MU0053_000461, MU0053_000523, MU0053_000690, MU0053_000814, MU0053_000993, MU0053_001320, MU0053_001322, MU0053_001384, MU0053_001661, MU0053_002375, MU0053_003528, MU0053_004323, MU0053_004347, MU0053_004988, MU0053_005040; acetyl-CoA acyltransferase: MU0053_000410, MU0053_000422, MU0053_000981, MU0053_001064, MU0053_001354, MU0053_001452, MU0053_002793, MU0053_002813.
- Acetyl-CoA + Acetoacetyl-CoA => (S)-3-Hydroxy-3-methylglutaryl-CoA. (S)-3-Hydroxy-3-methylglutaryl-CoA + CoA <=> Acetyl-CoA + H2O + Acetoacetyl-CoA (R01978, EC 2.3.3.10). Catalysed by hydroxymethylglutaryl-CoA synthase: MU0053_001321.
- [Dihydrolipoyllysine-residue (2-methylpropanoyl)transferase] S-(2-methylpropanoyl)dihydrolipoyllysine => 2-Methylpropanoyl-CoA + Enzyme N6-(dihydrolipoyl)lysine. 2-Methylpropanoyl-CoA + Enzyme N6-(dihydrolipoyl)lysine <=> CoA + [Dihydrolipoyllysine-residue (2-methylpropanoyl)transferase] S-(2-methylpropanoyl)dihydrolipoyllysine (R02662, EC 2.3.1.168). Catalysed by 2-oxoisovalerate dehydrogenase E2 component (dihydrolipoyl transacylase): MU0053_001575.
- 2-Methylpropanoyl-CoA => 2-Methylprop-2-enoyl-CoA. 2-Methylpropanoyl-CoA + Acceptor <=> 2-Methylprop-2-enoyl-CoA + Reduced acceptor (R02661, EC 1.3.8.5, 1.3.8.7). Catalysed by acyl-CoA dehydrogenase: MU0053_000169, MU0053_000356, MU0053_000832, MU0053_001372, MU0053_001450, MU0053_001453, MU0053_001511, MU0053_001656, MU0053_001669, MU0053_001931, MU0053_002033, MU0053_003425, MU0053_003432, MU0053_004119, MU0053_004293, MU0053_004352, MU0053_004491, MU0053_004556, MU0053_004982; short-chain 2-methylacyl-CoA dehydrogenase: MU0053_001570.
- 2-Methylprop-2-enoyl-CoA => (S)-3-Hydroxyisobutyryl-CoA. 2-Methylprop-2-enoyl-CoA + H2O <=> (S)-3-Hydroxyisobutyryl-CoA (R04224, EC 4.2.1.17). Catalysed by enoyl-CoA hydratase: MU0053_000990, MU0053_001576, MU0053_002698, MU0053_003308; 3-hydroxyacyl-CoA dehydrogenase / enoyl-CoA hydratase / 3-hydroxybutyryl-CoA epimerase: MU0053_000691.
- (S)-3-Hydroxyisobutyrate <=> (S)-Methylmalonate semialdehyde. (S)-3-Hydroxyisobutyrate + NAD+ <=> (S)-Methylmalonate semialdehyde + NADH + H+ (R05066, EC 1.1.1.31). Catalysed by 3-hydroxyisobutyrate dehydrogenase: mmsB (MU0053_003780).
- (S)-Methylmalonate semialdehyde => Methylmalonate. (S)-Methylmalonate semialdehyde + NAD+ + H2O <=> Methylmalonate + NADH + H+ (R03869, EC 1.2.1.3). Catalysed by aldehyde dehydrogenase (NAD+): MU0053_000511, MU0053_000559, MU0053_001343, MU0053_001473, MU0053_001699, MU0053_001706, MU0053_002315, MU0053_004346, MU0053_004496, MU0053_004674, MU0053_004748, MU0053_004996, MU0053_005044.
- 3-Methylcrotonyl-CoA <=> 3-Hydroxyisovaleryl-CoA. 3-Hydroxyisovaleryl-CoA <=> 3-Methylcrotonyl-CoA + H2O (R04137, EC 4.2.1.17). Catalysed by enoyl-CoA hydratase: MU0053_000990, MU0053_001576, MU0053_002698, MU0053_003308; 3-hydroxyacyl-CoA dehydrogenase / enoyl-CoA hydratase / 3-hydroxybutyryl-CoA epimerase: MU0053_000691.
- Acetoacetate <=> Acetoacetyl-CoA. Succinyl-CoA + Acetoacetate <=> Succinate + Acetoacetyl-CoA (R00410, EC 2.8.3.5). Catalysed by 3-oxoacid CoA-transferase subunit A: MU0053_003526, MU0053_004168; 3-oxoacid CoA-transferase subunit B: MU0053_003525, MU0053_004169.
- Acetoacetate => Acetoacetyl-CoA. ATP + Acetoacetate + CoA <=> AMP + Diphosphate + Acetoacetyl-CoA (R01357, EC 6.2.1.16). Catalysed by acetoacetyl-CoA synthetase: MU0053_004394, MU0053_004958.
- L-Valine <=> 3-Methyl-2-oxobutanoic acid. L-Valine + 2-Oxoglutarate <=> 3-Methyl-2-oxobutanoic acid + L-Glutamate (R01214, EC 2.6.1.42). Catalysed by branched-chain amino acid aminotransferase: MU0053_002048.
- 2-Methyl-3-oxopropanoate => Propanoyl-CoA. 2-Methyl-3-oxopropanoate + CoA + NAD+ <=> Propanoyl-CoA + CO2 + NADH + H+ (R00922, EC 1.2.1.27). Catalysed by malonate-semialdehyde dehydrogenase (acetylating) / methylmalonate-semialdehyde dehydrogenase: MU0053_001535, MU0053_003778.
- L-Isoleucine <=> (S)-3-Methyl-2-oxopentanoic acid. L-Isoleucine + 2-Oxoglutarate <=> (S)-3-Methyl-2-oxopentanoic acid + L-Glutamate (R02199, EC 2.6.1.42). Catalysed by branched-chain amino acid aminotransferase: MU0053_002048.
- L-3-Aminoisobutanoate <=> (S)-Methylmalonate semialdehyde. L-3-Aminoisobutanoate + 2-Oxoglutarate <=> (S)-Methylmalonate semialdehyde + L-Glutamate (R04188, EC 2.6.1.22). Catalysed by 4-aminobutyrate aminotransferase / (S)-3-amino-2-methylpropionate transaminase / 5-aminovalerate transaminase: gabT (MU0053_002859).

Modules complete in this genome
- Propanoyl-CoA metabolism, propanoyl-CoA => succinyl-CoA (M00741)
